Phenylalanine metabolism in Corynebacterium pseudokroppenstedtii
Subsystem of 2804917.10 (emmamglass/ProbioticsAndWomensHealth), a genome-scale metabolic model of Corynebacterium pseudokroppenstedtii. It holds 11 reactions and 22 genes.
The model file names no subsystems; reactions are grouped by the subsystem or pathway that their identifiers have in BiGG, VMH, KEGG or MetaCyc, so a group may be only a fragment of its pathway.
Gene identifiers with a prefix, such as cxe:FOB82_02240, appear to be sequence matches in KEGG and can belong to other species.

1. 2,3-Dehydroadipyl-Coa Hydratase (rxn37816_c), EC 4.2.1.17
   (3S)-3-Hydroxyadipyl-CoA <=> 5-Carboxy-2-pentenoyl-CoA + H2O  (cytosol)
   Genes: cxe:FOB82_02240 or ckp:ckrop_0451 or ckp:ckrop_0257 or dex:HWD60_13890 or crd:CRES_0096

2. 3-oxo-5,6-dehydrosuberyl-CoA thiolase (rxn38535_c), EC 2.3.1.16
   (5Z)-7-carboxy-3-oxohept-5-enoyl-CoA + CoA <=> Acetyl-CoA + 5-Carboxy-2-pentenoyl-CoA  (cytosol)
   Genes: ckp:ckrop_0572

3. 2-phenylacetamide amidohydrolase (rxn32389_c), EC 3.5.1.4
   2-Phenylacetamide + H2O + H+ <=> PACT + NH3  (cytosol)
   Genes: lagg:B0E33_10030 or ckp:ckrop_0118

4. Phenylacetate-Coa Ligase (rxn30045_c), EC 6.2.1.30
   ATP + CoA + PACT => Phenylacetyl-CoA + PPi + AMP + 2 H+  (cytosol)
   Genes: dov:DSCO28_35770 or dba:Dbac_1405 or dwd:DSCW_47150

5. Phenylacetyl-Coa:Oxygen Oxidoreductase (1,2-Epoxidizing) (rxn16679_c), EC 1.14.13.149
   NADPH + O2 + H+ + Phenylacetyl-CoA => 2-(1,2-Epoxy-1,2-dihydrophenyl)acetyl-CoA + H2O + NADP  (cytosol)
   Genes: hqi:H9L05_13835

6. 3-Hydroxyadipyl-Coa Dehydrogenase (rxn37809_c), EC 1.1.1.157, 1.1.1.35
   NAD + (3S)-3-Hydroxyadipyl-CoA <=> 3-Oxoadipyl-CoA + NADH + H+  (cytosol)
   Genes: ckp:ckrop_1338 or ckp:ckrop_0257

7. Caffeoyl-CoA O-methyltransferase (rxn33688_c), EC 2.1.1.104
   Caffeoyl-CoA + S-Adenosyl-L-methionine <=> Feruloyl-CoA + S-Adenosyl-homocysteine + H+  (cytosol)
   Genes: npu:Npun_R3683

8. Phenylalanine Transaminase (rxn38254_c), EC 2.6.1.1, 2.6.1.5, 2.6.1.57
   L-Glutamate + Phenylpyruvate <=> 2-Oxoglutarate + L-Phenylalanine  (cytosol)
   Genes: ckp:ckrop_0681 or mdv:C5Q96_00430 or ckp:ckrop_0192 or clt:CM240_1688 or ckp:ckrop_0788

9. N-Benzoylglycine amidohydrolase (rxn01037_c), EC 3.5.1.32
   Hippurate + H2O <=> Glycine + Benzoate  (cytosol)
   Genes: vpe:Varpa_5955 or rhf:EUB48_11075

10. 2-(1,2-Epoxy-1,2-Dihydrophenyl)Acetyl-Coa Isomerase (rxn16678_c), EC 5.3.3.18
   2-Oxepin-2(3H)-ylideneacetyl-CoA => 2-(1,2-Epoxy-1,2-dihydrophenyl)acetyl-CoA  (cytosol)
   Genes: ckp:ckrop_0572

11. Phenylpyruvate Dioxygenase (rxn38314_c), EC 1.13.11.27
   O2 + Phenylpyruvate => 2-Hydroxyphenylacetate + CO2  (cytosol)
   Genes: camg:CAMM_03385